(R)-noradrenaline biosynthesis in Phocoena sinus

Class: Catecholamine biosynthesis. Proteins placed by automatic annotation (unreviewed entries).

Sub-pathway: (R)-noradrenaline from dopamine
Step 1 of 1: dopamine beta-monooxygenase (EC 1.14.17.1). Genes: DBH (A0A8C9BS53)
  dopamine + 2 L-ascorbate + O2 = (R)-noradrenaline + 2 monodehydro-L-ascorbate radical + H2O [RHEA:19117]
